Tyrosine metabolism in Sphingomonas dokdonensis DSM 21029
Subsystem of EMBL GEMs Sphingomonas dokdonensis DSM 21029, a genome-scale metabolic model of Sphingomonas dokdonensis DSM 21029. It holds 4 reactions and 3 genes.
The model file names no subsystems; reactions are grouped by the subsystem or pathway that their identifiers have in BiGG, VMH, KEGG or MetaCyc, so a group may be only a fragment of its pathway.

1. 4 Hydroxyphenylpyruvateoxygen oxidoreductase (34HPPOR), EC 1.13.11.27
   3-(4-Hydroxyphenyl)pyruvate + O2 → CO2 + Homogentisate  (cytosol)
   Genes: WP_088366356.1

2. Homogentisateoxygen 1 2 oxidoreductase  decyclizing (HGNTOR), EC 1.13.11.5
   O2 + Homogentisate → H+ + 4 Maleylacetoacetate  (cytosol)
   Genes: WP_088365994.1

3. Maleylacetoacetate isomerase (MACACI), EC 5.2.1.2
   4 Maleylacetoacetate → 4 Fumarylacetoacetate  (cytosol)
   Genes: WP_088367322.1

4. Fumarylacetoacetase (FUMAC), EC 3.7.1.2
   H2O + 4 Fumarylacetoacetate → Acetoacetate + Fumarate + H+  (cytosol)